Heme O biosynthesis in Lonsdalea quercina

Class: Porphyrin-containing compound metabolism. Proteins placed by automatic annotation (unreviewed entries).

Sub-pathway: heme O from protoheme
Step 1 of 1: heme o synthase (EC 2.5.1.141). Genes: cyoE (SAMN02982996_00395, A0A1H3W9K7)
  heme b + (2E,6E)-farnesyl diphosphate + H2O = Fe(II)-heme o + diphosphate [RHEA:28070]
